A KEGG organism pathway
Organism: Aegicerorhabdus qinzhovensis (Prokaryotes > Bacteria > other Gammaproteobacteria > Aegicerorhabdus)
Derived from the reference map by orthology, which does not show that the pathway is active here.
Only part of this genome's gene assignments is listed here.

Reactions:
Ammonia => L-Glutamine. ATP + L-Glutamate + Ammonia <=> ADP + Orthophosphate + L-Glutamine (R00253, EC 6.3.1.2). Catalysed by glutamine synthetase: glnA (WDB71_14600).
L-Glutamine => Carbamoyl phosphate. 2 ATP + L-Glutamine + HCO3- + H2O <=> 2 ADP + Orthophosphate + L-Glutamate + Carbamoyl phosphate (R00575, EC 6.3.5.5). Catalysed by carbamoyl-phosphate synthase large subunit: carB (WDB71_04025); carbamoyl-phosphate synthase small subunit: carA (WDB71_04020).
L-Glutamine => Ammonia. L-Glutamine + H2O <=> L-Glutamate + Ammonia (R00256, EC 6.3.5.5). Catalysed by carbamoyl-phosphate synthase large subunit: carB; carbamoyl-phosphate synthase small subunit: carA.

This pathway is Arginine biosynthesis - Aegicerorhabdus qinzhovensis.
KEGG pathway aqn00220
Class: Metabolism > Amino acid metabolism
